# Selenocompound metabolism - Solea solea (common sole)
KEGG pathway ssoe00450
Organism: Solea solea (common sole) (Eukaryotes > Animals > Fishes > other Teleostei)
Genes are placed on KEGG's reference pathway by orthology. The organism may not use every step.
Class: Metabolism > Metabolism of other amino acids

Reactions
- L-Selenocysteine => L-Alanine + Hydrogen selenide. L-Selenocysteine + Reduced acceptor <=> Hydrogen selenide + L-Alanine + Acceptor (R03599, EC 4.4.1.16). Catalysed by selenocysteine lyase: scly (131466058).
- Hydrogen selenide => Selenophosphoric acid. ATP + Hydrogen selenide + H2O <=> AMP + Selenophosphoric acid + Orthophosphate (R03595, EC 2.7.9.3). Catalysed by selenide, water dikinase: sephs3 (131469184), sephs1 (131469978).
- O-Phosphoseryl-tRNA(Sec) + Selenophosphoric acid => L-Selenocysteinyl-tRNA(Sec). O-Phosphoseryl-tRNA(Sec) + Selenophosphoric acid + H2O <=> L-Selenocysteinyl-tRNA(Sec) + 2 Orthophosphate (R08224, EC 2.9.1.2). Catalysed by O-phospho-L-seryl-tRNASec:L-selenocysteinyl-tRNA synthase: sepsecs (131456752).
- Selenate => Adenylyl selenate. ATP + Selenate <=> Diphosphate + Adenylyl selenate (R04929, EC 2.7.7.4). Catalysed by 3'-phosphoadenosine 5'-phosphosulfate synthase: papss1 (131466848), 131474410.
- Se-Methyl-L-selenocysteine => Methaneselenol. Se-Methyl-L-selenocysteine + H2O <=> Pyruvate + Ammonia + Methaneselenol (R09366, EC 4.4.1.1, 4.4.1.13). Catalysed by kynurenine---oxoglutarate transaminase / cysteine-S-conjugate beta-lyase / glutamine---phenylpyruvate transaminase: kyat1 (131446192), 131446193, 131466243; cystathionine gamma-lyase: cth (131466140).
- Se-Methyl-L-selenocysteine => Methylselenopyruvate. Se-Methyl-L-selenocysteine + 4-Methylthio-2-oxobutanoic acid <=> Methylselenopyruvate + L-Methionine (R09373, EC 2.6.1.-). Catalysed by kynurenine---oxoglutarate transaminase / cysteine-S-conjugate beta-lyase / glutamine---phenylpyruvate transaminase: kyat1, 131446193, 131466243.
- L-Selenocystathionine => Selenohomocysteine. L-Selenocystathionine + H2O <=> Selenohomocysteine + Ammonia + Pyruvate (R04941, EC 4.4.1.13). Catalysed by kynurenine---oxoglutarate transaminase / cysteine-S-conjugate beta-lyase / glutamine---phenylpyruvate transaminase: kyat1, 131446193, 131466243.
- Selenohomocysteine => L-Selenomethionine. Selenohomocysteine + 5-Methyltetrahydropteroyltri-L-glutamate <=> L-Selenomethionine + Tetrahydropteroyltri-L-glutamate (R09365, EC 2.1.1.13). Catalysed by 5-methyltetrahydrofolate--homocysteine methyltransferase: mtr (131448471).
- L-Selenomethionine => Methaneselenol. L-Selenomethionine + H2O <=> Methaneselenol + Ammonia + 2-Oxobutanoate (R04770, EC 4.4.1.1). Catalysed by cystathionine gamma-lyase: cth.
- L-Selenomethionine => Selenomethionyl-tRNA(Met). ATP + L-Selenomethionine + tRNA(Met) <=> AMP + Diphosphate + Selenomethionyl-tRNA(Met) (R04773, EC 6.1.1.10). Catalysed by methionyl-tRNA synthetase: mars1 (131460416), mars2 (131472287).
- Selenite => Hydrogen selenide. Hydrogen selenide + 3 NADP+ + 3 H2O <=> Selenite + 3 NADPH + 5 H+ (R03596, EC 1.8.1.9). Catalysed by thioredoxin reductase (NADPH): txnrd3 (131460942), txnrd2.2 (131464313).
- L-Seryl-tRNA(Sec) => O-Phosphoseryl-tRNA(Sec). L-Seryl-tRNA(Sec) + ATP <=> O-Phosphoseryl-tRNA(Sec) + ADP (R08223, EC 2.7.1.164). Catalysed by O-phosphoseryl-tRNA(Sec) kinase: pstk (131448414).
- Methylselenic acid => Methaneselenol. 2 NADPH + 2 H+ + Methylselenic acid <=> 2 NADP+ + 2 H2O + Methaneselenol (R09372, EC 1.8.1.9). Catalysed by thioredoxin reductase (NADPH): txnrd3, txnrd2.2.
